DTTP biosynthesis in Panthera leo

Class: Pyrimidine metabolism. Proteins placed by automatic annotation (unreviewed entries).

Other members. Genes: TYMS (A0A8C8XWK2)
